L-methionine biosynthesis via salvage pathway in Corchorus capsularis

Class: Amino-acid biosynthesis. Proteins placed by automatic annotation (unreviewed entries).

Sub-pathway: L-methionine from S-methyl-5-thio-alpha-D-ribose 1-phosphate
Step 1 of 6: S-methyl-5-thioribose-1-phosphate isomerase (EC 5.3.1.23). Genes: CCACVL1_20745 (A0A1R3HAA5)
  5-(methylsulfanyl)-alpha-D-ribose 1-phosphate = 5-(methylsulfanyl)-D-ribulose 1-phosphate [RHEA:19989]
Step 3 of 6: acireductone synthase (EC 3.1.3.77); methylthioribulose 1-phosphate dehydratase (EC 4.2.1.109). Genes: CCACVL1_27121 (A0A1R3GC11)
  5-methylsulfanyl-2,3-dioxopentyl phosphate + H2O = 1,2-dihydroxy-5-(methylsulfanyl)pent-1-en-3-one + phosphate [RHEA:21700]
  5-(methylsulfanyl)-D-ribulose 1-phosphate = 5-methylsulfanyl-2,3-dioxopentyl phosphate + H2O [RHEA:15549]
Step 5 of 6: acireductone dioxygenase (Ni(2+)-requiring) (EC 1.13.11.53); acireductone dioxygenase (Fe(2+)-requiring) (EC 1.13.11.54). Genes: CCACVL1_27674 (A0A1R3G9A8), CCACVL1_27673 (A0A1R3G9F1)
  1,2-dihydroxy-5-(methylsulfanyl)pent-1-en-3-one + O2 = 3-(methylsulfanyl)propanoate + CO + formate + 2 H(+) [RHEA:14161]
  1,2-dihydroxy-5-(methylsulfanyl)pent-1-en-3-one + O2 = 4-methylsulfanyl-2-oxobutanoate + formate + 2 H(+) [RHEA:24504]
